Pathway: Glycerophospholipid metabolism - Pseudomonas azerbaijanorientalis
KEGG pathway paze00564
Organism: Pseudomonas azerbaijanorientalis (Prokaryotes > Bacteria > other Gammaproteobacteria > Pseudomonas)
Derived from the reference map by orthology, which does not show that the pathway is active here.
Class: Metabolism > Lipid metabolism

[Phosphatidylethanolamine (PE) biosynthesis, PA => PS => PE (module M00093, complete in this genome)]
1) Phosphatidate => CDP-diacylglycerol. CTP + Phosphatidate <=> Diphosphate + CDP-diacylglycerol (R01799, EC 2.7.7.41). Catalysed by phosphatidate cytidylyltransferase: KSS91_06330.
2) CDP-diacylglycerol => Phosphatidylserine. CDP-diacylglycerol + L-Serine <=> CMP + Phosphatidylserine (R01800, EC 2.7.8.8). Catalysed by CDP-diacylglycerol---serine O-phosphatidyltransferase: pssA (KSS91_15595); CDP-diacylglycerol---serine O-phosphatidyltransferase: pssA (KSS91_24565).
3) Phosphatidylserine => Phosphatidylethanolamine. Phosphatidylserine <=> Phosphatidylethanolamine + CO2 (R02055, EC 4.1.1.65). Catalysed by phosphatidylserine decarboxylase: psd (KSS91_03045).

[Further reactions]
* 1,2-Diacyl-sn-glycerol => Phosphatidate. ATP + 1,2-Diacyl-sn-glycerol <=> ADP + Phosphatidate (R02240, EC 2.7.1.107). Catalysed by diacylglycerol kinase (ATP): KSS91_06525.
* sn-Glycero-3-phosphocholine => sn-Glycerol 3-phosphate + Choline. sn-Glycero-3-phosphocholine + H2O <=> Choline + sn-Glycerol 3-phosphate (R01030, EC 3.1.4.46). Catalysed by glycerophosphoryl diester phosphodiesterase: KSS91_09265, KSS91_22555.
* sn-Glycerol 3-phosphate <=> Glycerone phosphate. sn-Glycerol 3-phosphate + NAD+ <=> Glycerone phosphate + NADH + H+ (R00842, EC 1.1.1.94). Catalysed by glycerol-3-phosphate dehydrogenase (NAD(P)+): KSS91_22055.
* 1-Acyl-sn-glycerol 3-phosphate => Phosphatidate. Phosphatidate + CoA <=> 1-Acyl-sn-glycerol 3-phosphate + Acyl-CoA (R02241, EC 2.3.1.51). Catalysed by 1-acyl-sn-glycerol-3-phosphate acyltransferase: KSS91_00720, KSS91_19965.
* sn-Glycerol 3-phosphate <=> Glycerone phosphate. sn-Glycerol 3-phosphate + NADP+ <=> Glycerone phosphate + NADPH + H+ (R00844, EC 1.1.1.94). Catalysed by glycerol-3-phosphate dehydrogenase (NAD(P)+): KSS91_22055.
* sn-Glycerol 3-phosphate <=> Glycerone phosphate. sn-Glycerol 3-phosphate + FAD <=> Glycerone phosphate + FADH2 (R00848, EC 1.1.5.3). Catalysed by glycerol-3-phosphate dehydrogenase: KSS91_04070, glpD (KSS91_23595).
* sn-Glycerol 3-phosphate => 1-Acyl-sn-glycerol 3-phosphate. sn-Glycerol 3-phosphate + Acyl-CoA <=> 1-Acyl-sn-glycerol 3-phosphate + CoA (R00851, EC 2.3.1.15). Catalysed by glycerol-3-phosphate O-acyltransferase: plsB (KSS91_06225).
* sn-Glycerol 3-phosphate => 1-Acyl-sn-glycerol 3-phosphate. Acyl phosphate + sn-Glycerol 3-phosphate <=> 1-Acyl-sn-glycerol 3-phosphate + Orthophosphate (R12241, EC 2.3.1.275). Catalysed by acyl phosphate:glycerol-3-phosphate acyltransferase: plsY (KSS91_26300).
* Ethanolamine <=> Acetaldehyde. Ethanolamine <=> Acetaldehyde + Ammonia (R00749, EC 4.3.1.7). Catalysed by ethanolamine ammonia-lyase large subunit: KSS91_25525; ethanolamine ammonia-lyase small subunit: eutC (KSS91_25530).
* sn-Glycero-3-phosphoethanolamine => Ethanolamine + sn-Glycerol 3-phosphate. sn-Glycero-3-phosphoethanolamine + H2O <=> Ethanolamine + sn-Glycerol 3-phosphate (R01470, EC 3.1.4.46). Catalysed by glycerophosphoryl diester phosphodiesterase: KSS91_09265, KSS91_22555.
* CDP-diacylglycerol => Phosphatidylglycerophosphate. CDP-diacylglycerol + sn-Glycerol 3-phosphate <=> CMP + Phosphatidylglycerophosphate (R01801, EC 2.7.8.5). Catalysed by CDP-diacylglycerol---glycerol-3-phosphate 3-phosphatidyltransferase: pgsA (KSS91_13040).
* Phosphatidylglycerophosphate => Phosphatidylglycerol. Phosphatidylglycerophosphate + H2O <=> Phosphatidylglycerol + Orthophosphate (R02029, EC 3.1.3.27). Catalysed by phosphatidylglycerophosphatase A: KSS91_25640.
* Phosphatidylglycerol => Cardiolipin. 2 Phosphatidylglycerol <=> Cardiolipin + Glycerol (R07390, EC 2.7.8.-). Catalysed by cardiolipin synthase A/B: cls (KSS91_00505), KSS91_07005, clsB (KSS91_25755).
* Phosphatidylglycerol => Cardiolipin. Phosphatidylglycerol + Phosphatidylethanolamine <=> Cardiolipin + Ethanolamine (R11062, EC 2.7.8.-). Catalysed by cardiolipin synthase C: KSS91_00070, KSS91_13150.
* CDP-diacylglycerol => Phosphatidylcholine. CDP-diacylglycerol + Choline <=> CMP + Phosphatidylcholine (R05794, EC 2.7.8.24). Catalysed by phosphatidylcholine synthase: KSS91_11065.

[Other genes on the map]
* KSS91_27340: haloacid dehalogenase-like hydrolase [K21830; EC 3.1.3.75]

[Modules complete in this genome]
* Phosphatidylethanolamine (PE) biosynthesis, PA => PS => PE (M00093)
